Organism: Eragrostis tef
Source: PlantRegMap
Method: promoter motif matches that lie in conserved elements or pass the FunTFBS conservation filter

Targets with a functional binding site (FunTFBS) (5):
maker-scaffold1801-augustus-gene-0.25, maker-scaffold4571-augustus-gene-0.20, maker-scaffold2112-snap-gene-3.27, maker-scaffold2228-snap-gene-0.15, maker-scaffold3413-snap-gene-0.51

Targets with a motif in a conserved element (50):
snap_masked-scaffold1316-abinit-gene-0.27, maker-scaffold3495-snap-gene-0.43, maker-scaffold13416-augustus-gene-0.7, maker-scaffold1256-augustus-gene-0.29, maker-scaffold610-augustus-gene-4.27, maker-scaffold11605-augustus-gene-0.41, maker-scaffold3641-augustus-gene-0.22, maker-scaffold4122-snap-gene-1.44, maker-scaffold4168-snap-gene-1.30, maker-scaffold1743-augustus-gene-0.35, snap_masked-scaffold226-abinit-gene-0.18, augustus_masked-scaffold4784-abinit-gene-1.1, augustus_masked-scaffold1668-abinit-gene-0.10, maker-scaffold4789-snap-gene-0.23, maker-scaffold2929-augustus-gene-0.36, maker-scaffold1976-augustus-gene-0.19, maker-scaffold2782-augustus-gene-2.28, maker-scaffold547-augustus-gene-0.16, maker-scaffold770-snap-gene-0.54, maker-scaffold2913-snap-gene-4.43, augustus_masked-scaffold2786-abinit-gene-0.11, maker-scaffold3196-augustus-gene-0.39, maker-scaffold6472-augustus-gene-2.10, maker-scaffold9042-augustus-gene-0.38, augustus_masked-scaffold7335-abinit-gene-0.4,
maker-scaffold532-snap-gene-0.25, maker-scaffold36-snap-gene-1.32, maker-scaffold2698-augustus-gene-0.32, augustus_masked-scaffold1452-abinit-gene-0.14, maker-scaffold18198-augustus-gene-0.11, snap_masked-scaffold5094-abinit-gene-0.19, maker-scaffold1109-snap-gene-0.39, maker-scaffold494-snap-gene-0.25, snap_masked-scaffold416-abinit-gene-1.16, snap_masked-scaffold3400-abinit-gene-2.22, maker-scaffold179-snap-gene-0.21, maker-scaffold3829-snap-gene-1.62, maker-scaffold136-snap-gene-1.13, maker-scaffold9768-augustus-gene-0.34, maker-scaffold7268-snap-gene-0.53, augustus_masked-scaffold3642-abinit-gene-0.6, maker-scaffold12825-augustus-gene-0.3, maker-scaffold1118-snap-gene-2.39, snap_masked-scaffold2018-abinit-gene-0.14, maker-scaffold3829-snap-gene-1.61, maker-scaffold6207-snap-gene-0.34, maker-scaffold3497-snap-gene-0.37, augustus_masked-scaffold13666-abinit-gene-0.12, augustus_masked-scaffold9092-abinit-gene-1.0, maker-scaffold1004-augustus-gene-1.27

Regulon: maker-scaffold5362-augustus-gene-1.10 targets
